Pathway: Pentose and glucuronate interconversions - Variovorax paradoxus B4
KEGG pathway vpd00040
Organism: Variovorax paradoxus B4 (Prokaryotes > Bacteria > Betaproteobacteria > Variovorax)
Derived from the reference map by orthology, which does not show that the pathway is active here.
Class: Metabolism > Carbohydrate metabolism

[Reactions]
- D-Xylulose <=> D-Xylulose 5-phosphate. ATP + D-Xylulose <=> ADP + D-Xylulose 5-phosphate (R01639, EC 2.7.1.17). Catalysed by xylulokinase: xylB (VAPA_1c11730).
- D-Glucose 1-phosphate => UDP-glucose. UTP + D-Glucose 1-phosphate <=> Diphosphate + UDP-glucose (R00289, EC 2.7.7.9). Catalysed by UTP--glucose-1-phosphate uridylyltransferase: galU (VAPA_1c13720).
- D-Fructuronate <=> D-Mannonate. D-Mannonate + NAD+ <=> D-Fructuronate + NADH + H+ (R02454, EC 1.1.1.57). Catalysed by fructuronate reductase: VAPA_1c26730.
- D-Mannonate <=> 2-Dehydro-3-deoxy-D-gluconate. D-Mannonate <=> 2-Dehydro-3-deoxy-D-gluconate + H2O (R05606, EC 4.2.1.8). Catalysed by mannonate dehydratase: VAPA_1c26740.
- 3-Dehydro-L-gulonate => 3-Dehydro-L-gulonate 6-phosphate. 3-Dehydro-L-gulonate + ATP <=> 3-Dehydro-L-gulonate 6-phosphate + ADP (R07127, EC 2.7.1.53). Catalysed by L-xylulokinase: VAPA_1c04520.
- L-Xylulose <=> L-Xylulose 5-phosphate. ATP + L-Xylulose <=> ADP + L-Xylulose 5-phosphate (R01901, EC 2.7.1.53). Catalysed by L-xylulokinase: VAPA_1c04520.
- D-Xylose => D-Xylonolactone. D-Xylose + NAD+ <=> D-Xylonolactone + NADH + H+ (R01429, EC 1.1.1.175). Catalysed by D-xylose 1-dehydrogenase: VAPA_1c10940, VAPA_1c52640.
- D-Xylonolactone <=> D-Xylonate. D-Xylonolactone + H2O <=> D-Xylonate (R02427, EC 3.1.1.110). Catalysed by xylono-1,5-lactonase: VAPA_1c10930.
- 2,5-Dioxopentanoate => 2-Oxoglutarate. 2,5-Dioxopentanoate + NAD+ + H2O <=> 2-Oxoglutarate + NADH + H+ (R11768, EC 1.2.1.-). Catalysed by alpha-ketoglutaric semialdehyde dehydrogenase: VAPA_1c10960, VAPA_1c18210, VAPA_2c08070.
- D-Ribulose 5-phosphate <=> D-Xylulose 5-phosphate (R01529, EC 5.1.3.1). Catalysed by ribulose-phosphate 3-epimerase: rpe (VAPA_1c05750), cbbE (VAPA_1c30940).
- D-Ribulose <=> D-Ribulose 5-phosphate. ATP + D-Ribulose <=> ADP + D-Ribulose 5-phosphate (R01526, EC 2.7.1.16). Catalysed by ribulokinase: VAPA_1c04060.
- L-Ribulose <=> L-Ribulose 5-phosphate. ATP + L-Ribulose <=> ADP + L-Ribulose 5-phosphate (R02439, EC 2.7.1.16). Catalysed by ribulokinase: VAPA_1c04060.
- D-Arabitol <=> D-Xylulose. D-Arabitol + NAD+ <=> D-Xylulose + NADH + H+ (R05604, EC 1.1.1.11). Catalysed by D-arabinitol 4-dehydrogenase: VAPA_1c11680.
